A KEGG organism pathway
Organism: Paenibacillus hunanensis (Prokaryotes > Bacteria > Bacilli > Paenibacillus)
Projected from a reference pathway through KEGG orthologs, so not all of it need apply to this organism.

Reaction sequence 1
1) L-Aspartate => 4-Phospho-L-aspartate. ATP + L-Aspartate <=> ADP + 4-Phospho-L-aspartate (R00480, EC 2.7.2.4). Catalysed by aspartate kinase: SK066_08850, dapG (SK066_14290).
2) 4-Phospho-L-aspartate => L-Aspartate 4-semialdehyde. L-Aspartate 4-semialdehyde + Orthophosphate + NADP+ <=> 4-Phospho-L-aspartate + NADPH + H+ (R02291, EC 1.2.1.11). Catalysed by aspartate-semialdehyde dehydrogenase: SK066_14295.
3) L-Aspartate 4-semialdehyde => (2S,4S)-4-Hydroxy-2,3,4,5-tetrahydrodipicolinate. L-Aspartate 4-semialdehyde + Pyruvate <=> (2S,4S)-4-Hydroxy-2,3,4,5-tetrahydrodipicolinate + H2O (R10147, EC 4.3.3.7). Catalysed by 4-hydroxy-tetrahydrodipicolinate synthase: dapA (SK066_14285).
4) (2S,4S)-4-Hydroxy-2,3,4,5-tetrahydrodipicolinate => 2,3,4,5-Tetrahydrodipicolinate. 2,3,4,5-Tetrahydrodipicolinate + NAD+ + H2O <=> (2S,4S)-4-Hydroxy-2,3,4,5-tetrahydrodipicolinate + NADH + H+ (R04198, EC 1.17.1.8). Catalysed by 4-hydroxy-tetrahydrodipicolinate reductase: dapB (SK066_09470). Alternatively: 2,3,4,5-Tetrahydrodipicolinate + NADP+ + H2O <=> (2S,4S)-4-Hydroxy-2,3,4,5-tetrahydrodipicolinate + NADPH + H+ (R04199, EC 1.17.1.8). Catalysed by 4-hydroxy-tetrahydrodipicolinate reductase: dapB.
5) 2,3,4,5-Tetrahydrodipicolinate => N-Acetyl-L-2-amino-6-oxopimelate. 2,3,4,5-Tetrahydrodipicolinate + Acetyl-CoA + H2O <=> N-Acetyl-L-2-amino-6-oxopimelate + CoA (R04364, EC 2.3.1.89). Catalysed by tetrahydrodipicolinate N-acetyltransferase: dapD (SK066_21990).
6) N-Acetyl-L-2-amino-6-oxopimelate => N6-Acetyl-LL-2,6-diaminoheptanedioate. N6-Acetyl-LL-2,6-diaminoheptanedioate + 2-Oxoglutarate <=> N-Acetyl-L-2-amino-6-oxopimelate + L-Glutamate (R04467, EC 2.6.1.-). Catalysed by aminotransferase: SK066_21940.
7) N6-Acetyl-LL-2,6-diaminoheptanedioate <=> LL-2,6-Diaminoheptanedioate. N6-Acetyl-LL-2,6-diaminoheptanedioate + H2O <=> Acetate + LL-2,6-Diaminoheptanedioate (R02733, EC 3.5.1.47). Catalysed by N-acetyldiaminopimelate deacetylase: SK066_21980.
8) LL-2,6-Diaminoheptanedioate <=> meso-2,6-Diaminoheptanedioate (R02735, EC 5.1.1.7). Catalysed by diaminopimelate epimerase: dapF (SK066_08365).
9) meso-2,6-Diaminoheptanedioate => L-Lysine. meso-2,6-Diaminoheptanedioate <=> L-Lysine + CO2 (R00451, EC 4.1.1.20). Catalysed by diaminopimelate decarboxylase: lysA (SK066_09115).

Further reactions
2-Oxoadipate <=> L-2-Aminoadipate. L-2-Aminoadipate + 2-Oxoglutarate <=> 2-Oxoadipate + L-Glutamate (R01939, EC 2.6.1.39). Catalysed by 2-aminoadipate transaminase: SK066_12560, SK066_16445, SK066_22060.
N-Succinyl-2-L-amino-6-oxoheptanedioate <=> N-Succinyl-LL-2,6-diaminoheptanedioate. N-Succinyl-LL-2,6-diaminoheptanedioate + 2-Oxoglutarate <=> N-Succinyl-2-L-amino-6-oxoheptanedioate + L-Glutamate (R04475, EC 2.6.1.17). Catalysed by acetylornithine/N-succinyldiaminopimelate aminotransferase: SK066_03560.
meso-2,6-Diaminoheptanedioate => UDP-N-acetylmuramoyl-L-alanyl-gamma-D-glutamyl-meso-2,6-diaminopimelate. ATP + UDP-N-acetylmuramoyl-L-alanyl-D-glutamate + meso-2,6-Diaminoheptanedioate <=> ADP + Orthophosphate + UDP-N-acetylmuramoyl-L-alanyl-gamma-D-glutamyl-meso-2,6-diaminopimelate (R02788, EC 6.3.2.13). Catalysed by UDP-N-acetylmuramoyl-L-alanyl-D-glutamate--2,6-diaminopimelate ligase: SK066_07825.
UDP-N-acetylmuramoyl-L-alanyl-gamma-D-glutamyl-meso-2,6-diaminopimelate => UDP-N-acetylmuramoyl-L-alanyl-D-glutamyl-6-carboxy-L-lysyl-D-alanyl-D-alanine. ATP + UDP-N-acetylmuramoyl-L-alanyl-gamma-D-glutamyl-meso-2,6-diaminopimelate + D-Alanyl-D-alanine <=> ADP + Orthophosphate + UDP-N-acetylmuramoyl-L-alanyl-D-glutamyl-6-carboxy-L-lysyl-D-alanyl-D-alanine (R04617, EC 6.3.2.10). Catalysed by UDP-N-acetylmuramoyl-tripeptide--D-alanyl-D-alanine ligase: murF (SK066_07830).
L-Homoserine <=> L-Aspartate 4-semialdehyde. L-Homoserine + NAD+ <=> L-Aspartate 4-semialdehyde + NADH + H+ (R01773, EC 1.1.1.3). Catalysed by homoserine dehydrogenase: SK066_06055.
L-Homoserine <=> L-Aspartate 4-semialdehyde. L-Homoserine + NADP+ <=> L-Aspartate 4-semialdehyde + NADPH + H+ (R01775, EC 1.1.1.3). Catalysed by homoserine dehydrogenase: SK066_06055.

The pathway described above: Lysine biosynthesis - Paenibacillus hunanensis
KEGG pathway phk00300
Class: Metabolism > Amino acid metabolism

Modules complete in this genome
Lysine biosynthesis, acetyl-DAP pathway, aspartate => lysine (M00525)
